Organism: Steroidobacter agaridevorans. Proteins placed by automatic annotation (unreviewed entries).

Sub-pathway: D-alanine from L-alanine
Step 1 of 1: alanine racemase (EC 5.1.1.1). Genes: dadX (GCM10011487_47120, A0A829YIP2), alr1 (GCM10011487_56950, A0A829YK53), alr-1 (GCM10011487_64710, A0A829YNF4)
  L-alanine = D-alanine [RHEA:20249]

Pathway: D-alanine biosynthesis (amino-acid biosynthesis) in Steroidobacter agaridevorans.
